A KEGG organism pathway
Organism: Candidatus Sodalis pierantonii (Prokaryotes > Bacteria > Enterobacteria > Sodalis)
The steps and any description are KEGG's general ones. This genome's genes are matched to them by orthology.

## Interactions and regulation (reference wiring, genes placed by orthology)
* cheA activates cheY by phosphorylation.
* cheY acts indirectly on the complex of fliN1/fliN2 + fliM1/fliM2 + fliG1.
* The complex of fliN1/fliN2 + fliM1/fliM2 + fliG1 acts indirectly on motB1/motB2.
* fliN1/fliN2 inhibits cheY by dephosphorylation.

## Genes
* cheA (SOPEG_3778): chemotaxis protein CheA [K03407; EC 2.7.13.3]
* cheW (SOPEG_3779): Positive regulator of CheA protein activity (CheW) [K03408]
* cheY (SOPEG_3785): Chemotaxis regulator - transmits chemoreceptor signals to flagelllar motor components CheY [K03413]
* fliG1 (SOPEG_0407): flagellar motor switch protein FliG [K02410]
* fliM1 (SOPEG_0413): flagellar motor switch protein FliM [K02416]
* fliM2 (SOPEG_3810): flagellar motor switch protein FliM [K02416]
* fliN1 (SOPEG_0414): flagellar motor switch protein FliN [K02417]
* fliN2 (SOPEG_3809): flagellar motor switch protein FliN [K02417]
* motB1 (SOPEG_0435): flagellar motor protein MotB [K02557]
* motB2 (SOPEG_3777): Flagellar motor rotation protein MotB [K02557]

The pathway described above: Bacterial chemotaxis - Candidatus Sodalis pierantonii
KEGG pathway pes02030
Class: Cellular Processes > Cell motility
